Gut microbiome atlas model msp_0311: Galactose metabolism
Organism: unclassified Clostridiales 5 (metagenomic species pangenome msp_0311)
14 reactions.
The model file names no subsystems; reactions are grouped by the subsystem or pathway that their identifiers have in BiGG, VMH, KEGG or MetaCyc, so a group may be only a fragment of its pathway.

1. UDPglucose 4-epimerase (rxn00214), EC 5.1.3.2
   UDP-glucose <-> UDP-galactose  (cytosol)

2. UDP-D-galactopyranose furanomutase (rxn00358), EC 5.4.99.9
   UDP-galactose <-> UDP-D-galacto-1,4-furanose  (cytosol)

3. Galactosylglycerol galactohydrolase (rxn00819), EC 3.2.1.22
   H2O + Galactosylglycerol -> Glycerol + Galactose  (cytosol)

4. ATP:D-galactose 1-phosphotransferase (rxn00808), EC 2.7.1.6
   ATP + Galactose -> ADP + D-Galactose 1-phosphate  (cytosol)

5. 1-alpha-D-Galactosyl-myo-inositol galactohydrolase (rxn00890), EC 3.2.1.22
   H2O + Galactinol -> Galactose + L-Inositol  (cytosol)

6. Epimelibiose galactohydrolase (rxn00977), EC 3.2.1.22
   H2O + Epimelibiose -> Galactose + D-Mannose  (cytosol)

7. Melibiitol galactohydrolase (rxn02093), EC 3.2.1.22
   H2O + Melibiitol -> Galactose + Sorbitol  (cytosol)

8. D-Galactose 6-phosphate ketol-isomerase (rxn02318), EC 5.3.1.26
   6-Phospho-D-galactose <-> D-Tagatose 6-phosphate  (cytosol)

9. ATP:D-tagatose-6-phosphate 1-phosphotransferase (rxn02314), EC 2.7.1.11, 2.7.1.144, 2.7.1.145, 2.7.1.56
   ATP + D-Tagatose 6-phosphate -> ADP + D-Tagatose 1,6-biphosphate  (cytosol)

10. a-galactosidase (stachyose) (rxn02596), EC 3.2.1.22
   H2O + Stachyose -> Galactose + Melitose  (cytosol)

11. Raffinose galactohydrolase (rxn00818), EC 3.2.1.22
   H2O + Melitose -> Sucrose + Galactose  (cytosol)

12. alpha-D-Glucoside glucohydrolase (rxn00575), EC 3.2.1.20, 3.2.1.26, 3.2.1.48
   H2O + Sucrose -> D-Glucose + D-Fructose  (cytosol)

13. rxn03838, EC 3.2.1.22
   H2O + Manninotriose -> Galactose + Melibiose  (cytosol)

14. alpha-D-Glucoside glucohydrolase (rxn00817), EC 3.2.1.20, 3.2.1.22
   H2O + Melibiose -> D-Glucose + Galactose  (cytosol)